EMBL GEMs Desulfovibrio oxyclinae DSM 11498: Amino Acid Metabolism
Organism: Desulfovibrio oxyclinae DSM 11498
10 reactions and 8 genes.
The model file names no subsystems; reactions are grouped by the subsystem or pathway that their identifiers have in BiGG, VMH, KEGG or MetaCyc, so a group may be only a fragment of its pathway.

reaction | equation | compartment | EC | gene rule | PMID
L-alanine dehydrogenase | L-Alanine + H2O + NAD+ → H+ + NADH + Ammonium + Pyruvate | cytosol | 1.4.1.1 | WP_018125489.1 | -
Citramalate synthase | Acetyl-CoA + H2O + Pyruvate → CoA + H+ + Citramalate | cytosol | - | WP_018123594.1 | -
Citramalate dehydratase | Citramalate ⇌ H2O + Citraconate | cytosol | - | - | -
3-methylmalate hydratase | H2O + Citraconate ⇌ D-erythro-3-Methylmalate | cytosol | 4.2.1.35 | - | -
3-methylmalate dehydrogenase | NAD+ + D-erythro-3-Methylmalate → H+ + NADH + 2-methyl-3-oxosuccinate | cytosol | 1.1.1 | - | -
2-methyl-3-oxosuccinate decarboxylation | H+ + 2-methyl-3-oxosuccinate → 2-Oxobutanoate + CO2 | cytosol | 4.1.1.3 | none (spontaneous) | -
Phenylacetate-CoA ligase (hydroxyphenylacetate) | ATP + CoA + 4-Hydroxyphenylacetate → AMP + Diphosphate + 4 Hydroxyphenylacetyl CoA C29H42N7O18P3S | cytosol | 6.2.1.- | WP_018123348.1 or WP_018124160.1 or WP_018125444.1 or WP_018125827.1 | -
Phenylacetate-CoA ligase (indoleacetate) | ATP + CoA + Indole 3 acetate → AMP + Diphosphate + S-2-(indol-3-yl)acetyl-CoA | cytosol | - | WP_018123348.1 or WP_018124160.1 or WP_018125444.1 or WP_018125827.1 | -
PUTA3 | L-Glutamate 5-semialdehyde + H2O + NAD+ → L-Glutamate + 2 H+ + NADH | cytosol | 1.2.1.88 | WP_040372522.1 | -
Ornithine transacetylase | N2-Acetyl-L-ornithine + L-Glutamate ⇌ N-Acetyl-L-glutamate + Ornithine | cytosol | 2.3.1.35 | WP_018125910.1 | -

Genes: WP_018125489.1, WP_018123594.1, WP_018125910.1, WP_018123348.1, WP_018124160.1, WP_018125444.1, WP_018125827.1, WP_040372522.1